# Fructose and mannose metabolism - Paraburkholderia megapolitana
KEGG pathway pmeg00051
Organism: Paraburkholderia megapolitana (Prokaryotes > Bacteria > Betaproteobacteria > Paraburkholderia)
Derived from the reference map by orthology, which does not show that the pathway is active here.
Class: Metabolism > Carbohydrate metabolism

GDP-Man biosynthesis, Fru-6P => GDP-Man (module M01000, complete in this genome)
1. D-Fructose 6-phosphate <=> D-Mannose 6-phosphate. D-Mannose 6-phosphate <=> D-Fructose 6-phosphate (R00772, EC 5.3.1.8). Catalysed by mannose-1-phosphate guanylyltransferase / mannose-6-phosphate isomerase: FNZ07_21820, FNZ07_22890.
2. D-Mannose 6-phosphate <=> D-Mannose 1-phosphate (R01818, EC 5.4.2.8). Catalysed by phosphomannomutase / phosphoglucomutase: FNZ07_18395.
3. D-Mannose 1-phosphate => GDP-mannose. GTP + D-Mannose 1-phosphate <=> Diphosphate + GDP-mannose (R00885, EC 2.7.7.13). Catalysed by mannose-1-phosphate guanylyltransferase / mannose-6-phosphate isomerase: FNZ07_21820, FNZ07_22890.

GDP-6-deoxy-Tal biosynthesis, GDP-Man => GDP-6-deoxy-Tal (module M01019, complete in this genome)
1. GDP-mannose => GDP-4-dehydro-6-deoxy-D-mannose. GDP-mannose <=> GDP-4-dehydro-6-deoxy-D-mannose + H2O (R00888, EC 4.2.1.47). Catalysed by GDPmannose 4,6-dehydratase: gmd (FNZ07_22950).
2. GDP-4-dehydro-6-deoxy-D-mannose => GDP-6-deoxy-D-talose. GDP-6-deoxy-D-talose + NAD+ <=> GDP-4-dehydro-6-deoxy-D-mannose + NADH + H+ (R03396, EC 1.1.1.135). Catalysed by GDP-6-deoxy-D-talose 4-dehydrogenase: FNZ07_18110. Alternatively: GDP-6-deoxy-D-talose + NADP+ <=> GDP-4-dehydro-6-deoxy-D-mannose + NADPH + H+ (R03398, EC 1.1.1.135). Catalysed by GDP-6-deoxy-D-talose 4-dehydrogenase: FNZ07_18110.

Further reactions
  D-Fructose => D-Fructose 6-phosphate. ATP + D-Fructose <=> ADP + D-Fructose 6-phosphate (R00760, EC 2.7.1.4). Catalysed by fructokinase: FNZ07_14780.
  D-Fructose 1,6-bisphosphate => D-Fructose 6-phosphate. D-Fructose 1,6-bisphosphate + H2O <=> D-Fructose 6-phosphate + Orthophosphate (R00762, EC 3.1.3.11). Catalysed by fructose-1,6-bisphosphatase I: FNZ07_28255.
  D-Fructose 1,6-bisphosphate <=> D-Glyceraldehyde 3-phosphate. D-Fructose 1,6-bisphosphate <=> Glycerone phosphate + D-Glyceraldehyde 3-phosphate (R01068, EC 4.1.2.13). Catalysed by fructose-bisphosphate aldolase, class I: FNZ07_00945; fructose-bisphosphate aldolase, class II: FNZ07_29970.
  D-Glyceraldehyde 3-phosphate <=> Glycerone phosphate (R01015, EC 5.3.1.1). Catalysed by triosephosphate isomerase (TIM): FNZ07_19765.
  D-Fructose 1-phosphate <=> Glycerone phosphate + D-Glyceraldehyde (R02568, EC 4.1.2.13). Catalysed by fructose-bisphosphate aldolase, class I: FNZ07_00945; fructose-bisphosphate aldolase, class II: FNZ07_29970.
  D-Mannose => D-Mannose 6-phosphate. Protein N(pi)-phospho-L-histidine + D-Mannose <=> Protein histidine + D-Mannose 6-phosphate (R02630, EC 2.7.1.191). Catalysed by mannose PTS system EIIA component: FNZ07_15235.
  L-Rhamnofuranose => L-Rhamnono-1,4-lactone. L-Rhamnofuranose + NAD+ <=> L-Rhamnono-1,4-lactone + NADH + H+ (R03942, EC 1.1.1.173). Catalysed by L-rhamnose 1-dehydrogenase: FNZ07_09785.
  L-Rhamnonate => 2-Dehydro-3-deoxy-L-rhamnonate. L-Rhamnonate <=> 2-Dehydro-3-deoxy-L-rhamnonate + H2O (R03774, EC 4.2.1.90). Catalysed by L-rhamnonate dehydratase: rhmD (FNZ07_09780).
  2-Dehydro-3-deoxy-L-rhamnonate => 2,4-Diketo-3-deoxy-L-fuconate. 2-Dehydro-3-deoxy-L-rhamnonate + NAD+ <=> 2,4-Diketo-3-deoxy-L-fuconate + NADH + H+ (R11339, EC 1.1.1.401). Catalysed by 2-dehydro-3-deoxy-L-rhamnonate dehydrogenase (NAD+): FNZ07_09770.
  2,4-Diketo-3-deoxy-L-fuconate => (S)-Lactate. 2,4-Diketo-3-deoxy-L-fuconate + H2O <=> (S)-Lactate + Pyruvate (R10691, EC 3.7.1.26). Catalysed by 2,4-didehydro-3-deoxy-L-rhamnonate hydrolase: FNZ07_05775.
  L-Sorbose => D-Sorbitol. D-Sorbitol + FAD <=> FADH2 + L-Sorbose (R02925, EC 1.1.99.21). Catalysed by D-sorbitol/glycerol dehydrogenase (acceptor) large subunit: FNZ07_29835.
  D-Sorbitol <=> D-Fructose. D-Sorbitol + NAD+ <=> D-Fructose + NADH + H+ (R00875, EC 1.1.1.-). Catalysed by galactitol 2-dehydrogenase / sorbitol dehydrogenase: FNZ07_29835.
  alpha-D-Glucose <=> D-Fructose (R00878, EC 5.3.1.5). Catalysed by xylose isomerase: xylA (FNZ07_23700).
  L-Fuculose 1-phosphate => (S)-Lactaldehyde + Glycerone phosphate. L-Fuculose 1-phosphate <=> Glycerone phosphate + (S)-Lactaldehyde (R02262, EC 4.1.2.17). Catalysed by L-fuculose-phosphate aldolase: FNZ07_02855.
  L-Fucose => L-Fucono-1,5-lactone. L-Fucose + NAD+ <=> L-Fucono-1,5-lactone + NADH + H+ (R08926, EC 1.1.1.122). Catalysed by D-threo-aldose 1-dehydrogenase: FNZ07_05760, FNZ07_07190.
  L-Fucono-1,5-lactone => L-Fuconate. L-Fucono-1,5-lactone + H2O <=> L-Fuconate (R10689, EC 3.1.1.120). Catalysed by L-fucono-1,5-lactonase: FNZ07_05765.
  2-Dehydro-3-deoxy-L-fuconate => 2,4-Diketo-3-deoxy-L-fuconate. 2-Dehydro-3-deoxy-L-fuconate + NAD+ <=> 2,4-Diketo-3-deoxy-L-fuconate + NADH + H+ (R10690, EC 1.1.1.434). Catalysed by 2-dehydro-3-deoxy-L-fuconate 4-dehydrogenase: FNZ07_05770.
  alpha-L-Fucopyranose <=> beta-L-Fucopyranose (R10764, EC 5.1.3.29). Catalysed by L-fucose mutarotase: FNZ07_01620.
  L-Rhamnose => L-Rhamnono-1,4-lactone. L-Rhamnose + NADP+ <=> L-Rhamnono-1,4-lactone + NADPH + H+ (R10788, EC 1.1.1.377, 1.1.1.378). Catalysed by L-rhamnose 1-dehydrogenase: FNZ07_09785.
  L-Rhamnose => L-Rhamnono-1,4-lactone. L-Rhamnose + NAD+ <=> L-Rhamnono-1,4-lactone + NADH + H+ (R10995, EC 1.1.1.378). Catalysed by L-rhamnose 1-dehydrogenase: FNZ07_09785.
  Mannitol <=> D-Fructose. Mannitol + NAD+ <=> D-Fructose + NADH + H+ (R00868, EC 1.1.1.11). Catalysed by D-arabinitol 4-dehydrogenase: FNZ07_29795.

Other genes on the map
  FNZ07_14785: AGE family epimerase/isomerase [K29027; EC 5.3.1.7]
  FNZ07_11100: L-rhamnose mutarotase [K29028; EC 5.1.3.29]

Compounds on the reference map, across all species
D-Fructose 6-phosphate; D-Fructose; GDP-mannose; Glycerone phosphate; D-Glyceraldehyde 3-phosphate; D-Mannose; (S)-Lactate; L-Sorbose; alpha-D-Glucose; D-Mannose 6-phosphate; GDP-L-fucose; D-Fructose 1,6-bisphosphate; Mannitol; (S)-Lactaldehyde; Mannan; L-Rhamnose; D-Glyceraldehyde; D-Mannose 1-phosphate; D-Mannitol 1-phosphate; beta-D-Fructose 2,6-bisphosphate; D-Sorbitol; L-Rhamnulose; GDP-D-mannuronate; L-Fucose; D-Fructose 1-phosphate; Sorbitol 6-phosphate; L-Fuculose 1-phosphate; L-Rhamnulose 1-phosphate; GDP-4-dehydro-6-deoxy-D-mannose; Fructan; D-Allose; L-Fuconate; L-Fuculose; (Alginate)n; L-Rhamnonate; L-Rhamnofuranose; 1,4-beta-D-Mannan; Sorbose 1-phosphate; D-Allose 6-phosphate; GDP-6-deoxy-D-talose; L-Fucose 1-phosphate; L-Rhamnono-1,4-lactone; GDP-6-deoxy-D-mannose; beta-D-Fructose 2-phosphate; 2-Dehydro-3-deoxy-L-fuconate; 2-Dehydro-3-deoxy-L-rhamnonate; (beta-D-Mannuronate)n; Oligouronide with 4-deoxy-alpha-L-erythro-hex-4-enopyranuronosyl group; ADP-mannose; 2-(alpha-D-Mannosyl)-3-phosphoglycerate; 2-O-(alpha-D-Mannosyl)-D-glycerate; L-Fucono-1,5-lactone; D-Allulose 6-phosphate; 2,4-Diketo-3-deoxy-L-fuconate; beta-L-Fucopyranose

Modules complete in this genome
  GDP-Man biosynthesis, Fru-6P => GDP-Man (M01000)
  GDP-6-deoxy-Tal biosynthesis, GDP-Man => GDP-6-deoxy-Tal (M01019)

Related pathways
  Glycolysis / Gluconeogenesis; Galactose metabolism; Ascorbate and aldarate metabolism; Amino sugar and nucleotide sugar metabolism; Pyruvate metabolism
